trans-zeatin biosynthesis

Organism: Solanum pennellii
Source: SpennelliiCyc enzyme list, placed on PMN pathways by enzyme name (computationally predicted pathway/genome database)

Identifier: PWY-2681
Synonyms: trans-cytokinin biosynthesis; AMP-dependent cytokinin biosynthesis
Pathway class: Cytokinin Biosynthesis
Evidence in the reference record: computational

Summary (from the reference record of this pathway):
General Background Cytokinins play important physiological roles in plants, from promotion of cell division, to release of lateral buds from apical dominance or delay of senescence. Although their biological activity, signal transduction and metabolism have long been studied, much remains to be uncovered of their genetics and biosynthesis [PMID 11337393]. The natural cytokinins are adenine derivatives and can be classified by the configuration of their N6-side chain as either isoprenoid or aromatic cytokinins. The most prevalent cytokinins by far are those with an unsaturated isoprenoid side chain, and in particular those with a trans-hydroxylated N6-side chain, such as trans-zeatin and its derivatives. In terms of biological activity, it would seem that, at least in the plant Arabidopsis thaliana, two cytokinin species: trans-zeatin (tZ) and N6-dimethylallyladenine (iP), are considered to be active forms. By contrast, cis-zeatin (cZ) exhibits only low or no activity in this plant. It has been suggested that cis-zeatin might contribute to the synthesis of trans-zeatin through interconversion by a zeatin cis-trans-isomerase [PMID 12231873]. The biosynthesis of cis-zeatin is described in cis-zeatin biosynthesis. Multiple routes have been proposed for the biosynthesis of trans-zeatin. One pathway is described here. A second, tRNA pathway has been proposed based on the discovery that some tRNA molecules contain an isopentenyl adenosine (iPA) residue at the site adjacent to the anticodon [PMID 402938]. The modification is catalyzed by an enzyme that has been identified in various organisms including Escherichia coli [PMID 4346747], Saccharomyces cerevisiae [PMID 4311031], Lactobacillus acidophilus [PMID 809333], Homo sapiens [PMID 11111046] and Zea mays [PMID 342386]. About This Pathway The pathway thought to produce the majority of de novo cytokinins utilizes dimethylallyl diphosphate and AMP, ADP or ATP as substrates, and proceeds via the intermediate N6-(Δ2-isopentenyl)-adenosine 5'-monophosphate. The isopentenyl group of dimethylallyl diphosphate is transferred to the N6 of AMP, ADP or ATP, resulting in the production of N6-(Δ2-isopentenyl)-adenosine 5'-monophosphate, N6-(Δ2-isopentenyl)-adenosine 5'-diphosphate and N6-(Δ2-isopentenyl)-adenosine 5'-triphosphate, respectively. These reactions are catalyzed by a single enzyme, adenylate isopentenyltransferase. In Arabidopsis thaliana seven IPT genes have been identified [PMID 11313355, 11479373, 12734720]. It has been shown that an enzyme encoded by the LOG gene removes the phosphoribosyl group from N6-(Δ2-isopentenyl)-adenosine 5'-monophosphate, producing N6-dimethylallyladenine, which can be converted to the active trans-zeatin by a single hydroxylation reaction [PMID 17287810]. In addition, another hydroxylase in known to act on N6-(Δ2-isopentenyl)-adenosine 5'-monophosphate, N6-(Δ2-isopentenyl)-adenosine 5'-diphosphate and N6-(Δ2-isopentenyl)-adenosine 5'-triphosphate, converting them to trans-zeatin ribosides [PMID 15280363]. Following the removal of the phosphate groups from the di- and tri-phosphate forms, the product, trans-zeatin riboside monophosphate, is converted to the active form by the LOG-encoded phosphoribohydrolase [PMID 17287810]. Two possible sources exist for the prenyl group: the mevalonate pathway (MVA) and the methylerythritol phosphate pathway (MEP). In Arabidopsis thaliana, the plastidic MEP pathway is at the origin of the trans-zeatin species, whereas the cis-zeatin derivatives use the cytosolic MVA pathway [PMID 14726522].

Reaction steps:
1. H+ + prenyl diphosphate + ATP => N6-(Δ2-isopentenyl)-adenosine 5'-triphosphate + diphosphate (EC 2.5.1.112; RXN-4303)
   enzyme: dimethylallyl-diphosphate:ATP dimethylallyltransferase, encoded by Sopen09g026610, Sopen04g002300, Sopen00g005920, Sopen01g031930, Sopen05g005210, Sopen05g005220, Sopen11g009990, Sopen11g010000, Sopen11g012340, Sopen11g023700, Sopen11g023710, Sopen11g023930
2. N6-(Δ2-isopentenyl)-adenosine 5'-triphosphate + dioxygen + a reduced [NADPH-hemoprotein reductase] => trans-zeatin riboside triphosphate + an oxidized [NADPH-hemoprotein reductase] + H2O (EC 1.14.14; RXN-4304)
   enzyme: isopentenyladenosine-5'-triphosphate-hydroxylase, encoded by Sopen02g030560, Sopen02g030570
3. trans-zeatin riboside triphosphate + H2O => 2 H+ + trans-zeatin riboside diphosphate + phosphate (RXN-4310)
   no enzyme is linked to this step in the database
4. prenyl diphosphate + ADP => N6-(Δ2-isopentenyl)-adenosine 5'-diphosphate + diphosphate (EC 2.5.1.112; RXN-4305)
   enzyme: dimethylallyl-diphosphate:ADP dimethylallyltransferase, encoded by Sopen09g026610, Sopen04g002300, Sopen00g005920, Sopen01g031930, Sopen05g005210, Sopen05g005220, Sopen11g009990, Sopen11g010000, Sopen11g012340, Sopen11g023700, Sopen11g023710, Sopen11g023930
5. N6-(Δ2-isopentenyl)-adenosine 5'-diphosphate + dioxygen + a reduced [NADPH-hemoprotein reductase] => trans-zeatin riboside diphosphate + an oxidized [NADPH-hemoprotein reductase] + H2O (EC 1.14.14; RXN-4306)
   enzyme: isopentenyladenosine-5'-diphosphate-hydroxylase, encoded by Sopen02g030560, Sopen02g030570
6. trans-zeatin riboside diphosphate + H2O => H+ + trans-zeatin riboside monophosphate + phosphate (RXN-4312)
   no enzyme is linked to this step in the database
   follows step 3
7. prenyl diphosphate + AMP => N6-(Δ2-isopentenyl)-adenosine 5'-monophosphate + diphosphate (EC 2.5.1.27; RXN-4307)
   enzyme: dimethylallyl-diphosphate:AMP dimethylallyltransferase, encoded by Sopen09g026610, Sopen04g002300, Sopen00g005920, Sopen01g031930, Sopen05g005210, Sopen05g005220, Sopen11g009990, Sopen11g010000, Sopen11g012340, Sopen11g023700, Sopen11g023710, Sopen11g023930, Sopen11g026680
8. N6-(Δ2-isopentenyl)-adenosine 5'-monophosphate + dioxygen + a reduced [NADPH-hemoprotein reductase] => trans-zeatin riboside monophosphate + an oxidized [NADPH-hemoprotein reductase] + H2O (EC 1.14.14; RXN-4308)
   enzyme: N6-(dimethylallyl)adenosine 5'-phosphate-hydroxylase, encoded by Sopen02g030560, Sopen02g030570
9. trans-zeatin riboside monophosphate + H2O => trans-zeatin + D-ribofuranose 5-phosphate (RXN-4314)
   enzyme: trans-zeatin riboside monophosphate phosphoribohydrolase, encoded by Sopen06g031510, Sopen08g018350, Sopen09g002670, Sopen10g032530, Sopen01g001690, Sopen10g033600, Sopen01g003260, Sopen04g034910, Sopen11g028280
   follows step 6
10. N6-(Δ2-isopentenyl)-adenosine 5'-monophosphate + H2O => D-ribofuranose 5-phosphate + N6-dimethylallyladenine (EC 3.2.2; RXN-4313)
   no enzyme is linked to this step in the database
   follows step 7
11. N6-dimethylallyladenine + H2O + an oxidized electron carrier => trans-zeatin + a reduced two electron carrier (RXN-4317)
   no enzyme is linked to this step in the database

Genes (24): Sopen09g026610, Sopen04g002300, Sopen00g005920, Sopen01g031930, Sopen05g005210, Sopen05g005220, Sopen11g009990, Sopen11g010000, Sopen11g012340, Sopen11g023700, Sopen11g023710, Sopen11g023930, Sopen02g030560, Sopen02g030570, Sopen11g026680, Sopen06g031510, Sopen08g018350, Sopen09g002670, Sopen10g032530, Sopen01g001690, Sopen10g033600, Sopen01g003260, Sopen04g034910, Sopen11g028280
